p75NTR recruits signalling complexes

Organism: Danio rerio
Source: Reactome R-DRE-209543

Inferred computationally, by protein orthology, from the curated human pathway; names of forms and residue numbers follow that pathway's proteins.

Part of: p75NTR signals via NF-kB

Steps, following the curated links (steps without a link are placed after those that make their inputs):

Step 1: IRAK interacts with TRAF6
Reaction: TRAF6 [cytosol] + NGF ligand:p75NTR:p-IRAK1:MYD88 [plasma membrane] -> NGF ligand:p75NTR:Phospho-IRAK1:MYD88:TRAF6 [plasma membrane]
Where:
  NGF ligand:p75NTR:p-IRAK1:MYD88 = complex of MYD88 dimer, mature NGF homodimer:p75NTR, p-S,T-IRAK1 (irak1)
  MYD88 dimer = complex of 2 MYD88
  mature NGF homodimer:p75NTR = complex of mature beta-NGF homodimer, ngfrb(29-427)
  mature beta-NGF homodimer = complex of 2 NGF (ngfb)
  p-S,T-IRAK1 (irak1): with O-phospho-L-serine, O-phospho-L-threonine
  NGF ligand:p75NTR:Phospho-IRAK1:MYD88:TRAF6 = complex of TRAF6, NGF ligand:p75NTR:p-IRAK1:MYD88
Evidence (PubMed): 9915784
Leads to: step 2

Step 2: MYD88 dissociates
Reaction: NGF ligand:p75NTR:Phospho-IRAK1:MYD88:TRAF6 [plasma membrane] -> MYD88 dimer [cytosol] + NGF ligand:p75NTR:Phospho-IRAK1:TRAF6 [plasma membrane]
Where:
  NGF ligand:p75NTR:Phospho-IRAK1:TRAF6 = complex of TRAF6, mature NGF homodimer:p75NTR, p-S,T-IRAK1 (irak1)
Evidence (PubMed): 9575168
Leads to: step 3

Step 3: p62 is recruited and forms a complex with TRAF6
Reaction: SQSTM1 [cytosol] + NGF ligand:p75NTR:Phospho-IRAK1:TRAF6 [plasma membrane] -> NGF ligand:p75NTR:Phospho-IRAK1:TRAF6:p62 [plasma membrane]
Where:
  NGF ligand:p75NTR:Phospho-IRAK1:TRAF6:p62 = complex of SQSTM1, NGF ligand:p75NTR:Phospho-IRAK1:TRAF6
Evidence (PubMed): 10747026, 11244088
Leads to: step 6, step 5

Step 4: p62 recruits an atypical PKC
Reaction: PRKCI [cytosol] + NGF ligand:p75NTR:Phospho-IRAK1:TRAF6:p62 [plasma membrane] -> NGF ligand:p75NTR:Phospho-IRAK1:TRAF6:p62:aPKCi [plasma membrane]
Where:
  NGF ligand:p75NTR:Phospho-IRAK1:TRAF6:p62:aPKCi = complex of PRKCI, NGF ligand:p75NTR:Phospho-IRAK1:TRAF6:p62
Evidence (PubMed): 11244088

Step 5: IKK-beta is recruited
Reaction: IKBKB dimer [cytosol] + NGF ligand:p75NTR:Phospho-IRAK1:TRAF6:p62 [plasma membrane] -> NGF ligand:p75NTR:Phospho-IRAK1:TRAF6:p62:IKK-beta [plasma membrane]
Where:
  IKBKB dimer = complex of 2 IKBKB
  NGF ligand:p75NTR:Phospho-IRAK1:TRAF6:p62:IKK-beta = complex of IKBKB dimer, NGF ligand:p75NTR:Phospho-IRAK1:TRAF6:p62
Evidence (PubMed): 8837778, 8599092, 11244088
Leads on, in another pathway, to: IKKbeta is activated (in NF-kB is activated and signals survival)

Step 6: TRAF6 is auto-ubiquitinated
Reaction: ubiquitin [cytosol] + NGF ligand:p75NTR:Phospho-IRAK1:TRAF6:p62 [plasma membrane] -> NGF ligand:p75NTR:Phospho-IRAK1:polyubiquitinated TRAF6:p62 [plasma membrane]
Where:
  ubiquitin = any of RPS27A(1-76), ubc(1-76), UBB(1-76) (uba52), UBB(77-152) (uba52), UBB(153-228) (uba52), ubb(1-76)
  NGF ligand:p75NTR:Phospho-IRAK1:polyubiquitinated TRAF6:p62 = complex of mature NGF homodimer:p75NTR, SQSTM1, K63polyUb-TRAF6 (traf6), p-S,T-IRAK1 (irak1)
  K63polyUb-TRAF6 (traf6): with ubiquitinylated lysine at 124
Evidence (PubMed): 15465037

Step 7: p75NTR interacts with RIP2
Reaction: mature NGF homodimer:p75NTR [plasma membrane] + RIPK2 [cytosol] -> NGF:p75NTR:RIP2 [plasma membrane]
Where:
  NGF:p75NTR:RIP2 = complex of mature NGF homodimer:p75NTR, RIPK2
Evidence (PubMed): 11487608
Follows, from another pathway: NGF homodimer binds to p75NTR (in NFG and proNGF binds to p75NTR)

Participating genes (13): A0A0N4SUD2, ikbkb, irak1, myd88, ngfb, ngfrb, prkci, ripk2, rps27a, sqstm1, traf6, uba52, ubc